Organism: Anaerococcus obesiensis. Proteins placed by automatic annotation (unreviewed entries).

Sub-pathway: AMP from ADP
Step 1 of 1: adenylate kinase (EC 2.7.4.3). Genes: adk (I6H46_04795, A0A7T7ZUE3)
  AMP + ATP = 2 ADP [RHEA:12973]

Sub-pathway: AMP from adenine
Step 1 of 1: adenine phosphoribosyltransferase (EC 2.4.2.7). Genes: apt (I6H46_09170, A0A7T7UTR9)
  AMP + diphosphate = 5-phospho-alpha-D-ribose 1-diphosphate + adenine [RHEA:16609]

Pathway: AMP biosynthesis via salvage pathway (purine metabolism) in Anaerococcus obesiensis.
